A KEGG organism pathway
Organism: Intestinibacillus sp. NTUH-41-i26 (Prokaryotes > Bacteria > Clostridia > Intestinibacillus)
Genes are placed on KEGG's reference pathway by orthology. The organism may not use every step.

Genes:
mfd (RX717_00755): transcription-repair coupling factor [K03723; EC 5.6.2.4]
uvrA (RX717_09695): excinuclease ABC subunit UvrA [K03701]
uvrB (RX717_09705): excinuclease ABC subunit UvrB [K03702]
uvrC (RX717_10695): excinuclease ABC subunit UvrC [K03703]
RX717_08660: 3'-5' exonuclease [K03657; EC 5.6.2.4]
RX717_12380: 3'-5' exonuclease [K03657; EC 5.6.2.4]
polA (RX717_09510): DNA polymerase I [K02335; EC 2.7.7.7]
ligA (RX717_09075): NAD-dependent DNA ligase LigA [K01972; EC 6.5.1.2]

The pathway described above: Nucleotide excision repair - Intestinibacillus sp. NTUH-41-i26
KEGG pathway int03420
Class: Genetic Information Processing > Replication and repair
